Protein modification > glycosylation > N-linked glycosylation > dolichol-phosphate-linked oligosaccharide precursor assembly
Triticum aestivum, MapMan bin assignment (PLAZA 5.0)

Identifier: 18.1.1.4
Parent bin: Protein modification > glycosylation > N-linked glycosylation
Child terms with annotated genes: Protein modification > glycosylation > N-linked glycosylation > dolichol-phosphate-linked oligosaccharide precursor assembly > UDP-N-acetylglucosamine-phosphate transferase (ALG7) (3); Protein modification > glycosylation > N-linked glycosylation > dolichol-phosphate-linked oligosaccharide precursor assembly > alpha-1,3-glucosyltransferase (ALG8) (3); Protein modification > glycosylation > N-linked glycosylation > dolichol-phosphate-linked oligosaccharide precursor assembly > alpha-1,2 glucosyltransferase (ALG10) (3); Protein modification > glycosylation > N-linked glycosylation > dolichol-phosphate-linked oligosaccharide precursor assembly > flippase (RFT1) (5); Protein modification > glycosylation > N-linked glycosylation > dolichol-phosphate-linked oligosaccharide precursor assembly > ALG13-ALG14 UDP-N-acetylglucosamine transferase heterodimer (9); Protein modification > glycosylation > N-linked glycosylation > dolichol-phosphate-linked oligosaccharide precursor assembly > beta-1,4-mannosyl-transferase (ALG1) (6); Protein modification > glycosylation > N-linked glycosylation > dolichol-phosphate-linked oligosaccharide precursor assembly > alpha-1,3/1,6-mannosyltransferase (ALG2) (3); Protein modification > glycosylation > N-linked glycosylation > dolichol-phosphate-linked oligosaccharide precursor assembly > alpha-1,2-mannosyltransferase (ALG11) (3); Protein modification > glycosylation > N-linked glycosylation > dolichol-phosphate-linked oligosaccharide precursor assembly > alpha-1,6 mannosyltransferase (ALG12) (3); Protein modification > glycosylation > N-linked glycosylation > dolichol-phosphate-linked oligosaccharide precursor assembly > alpha-1,3-mannosyltransferase (ALG3) (3); Protein modification > glycosylation > N-linked glycosylation > dolichol-phosphate-linked oligosaccharide precursor assembly > alpha-1,2-mannosyltransferase (ALG9) (3); Protein modification > glycosylation > N-linked glycosylation > dolichol-phosphate-linked oligosaccharide precursor assembly > alpha-1,3-glucosyltransferase (ALG6) (3)

Protein modification > glycosylation > N-linked glycosylation > dolichol-phosphate-linked oligosaccharide precursor assembly > UDP-N-acetylglucosamine-phosphate transferase (ALG7) (3):
- LOC123187632 (UDP-N-acetylglucosamine--dolichyl-phosphate N-acetylglucosaminephosphotransferase)
- LOC123043846 (UDP-N-acetylglucosamine--dolichyl-phosphate N-acetylglucosaminephosphotransferase)
- LOC123051720 (UDP-N-acetylglucosamine--dolichyl-phosphate N-acetylglucosaminephosphotransferase)

Protein modification > glycosylation > N-linked glycosylation > dolichol-phosphate-linked oligosaccharide precursor assembly > alpha-1,3-glucosyltransferase (ALG8) (3):
LOC123137815 LOC123145130 TraesCS6A03G0704700

Protein modification > glycosylation > N-linked glycosylation > dolichol-phosphate-linked oligosaccharide precursor assembly > alpha-1,2 glucosyltransferase (ALG10) (3):
- LOC123189691 (dol-P-Glc:Glc(2)Man(9)GlcNAc(2)-PP-Dol alpha-1,2-glucosyltransferase)
- LOC123045956 (dol-P-Glc:Glc(2)Man(9)GlcNAc(2)-PP-Dol alpha-1,2-glucosyltransferase)
- LOC123053822 (dol-P-Glc:Glc(2)Man(9)GlcNAc(2)-PP-Dol alpha-1,2-glucosyltransferase)

Protein modification > glycosylation > N-linked glycosylation > dolichol-phosphate-linked oligosaccharide precursor assembly > flippase (RFT1) (5):
LOC123138961, LOC123080015, LOC123128726, LOC123145853, LOC123071667

Protein modification > glycosylation > N-linked glycosylation > dolichol-phosphate-linked oligosaccharide precursor assembly > ALG13-ALG14 UDP-N-acetylglucosamine transferase heterodimer (9):
- LOC123128051 (UDP-N-acetylglucosamine transferase subunit ALG14)
- LOC123089242 (UDP-N-acetylglucosamine transferase subunit ALG13 homolog)
- LOC123045204 (UDP-N-acetylglucosamine transferase subunit ALG13 homolog)
- LOC123188950 (UDP-N-acetylglucosamine transferase subunit ALG13 homolog)
- LOC123053041 (UDP-N-acetylglucosamine transferase subunit ALG13 homolog)
- LOC123081559 (UDP-N-acetylglucosamine transferase subunit ALG13 homolog)
- LOC123137834 (UDP-N-acetylglucosamine transferase subunit ALG14 homolog)
- LOC123098601 (UDP-N-acetylglucosamine transferase subunit ALG13 homolog)
- LOC123145145 (UDP-N-acetylglucosamine transferase subunit ALG14 homolog)

Protein modification > glycosylation > N-linked glycosylation > dolichol-phosphate-linked oligosaccharide precursor assembly > beta-1,4-mannosyl-transferase (ALG1) (6):
LOC123084710, LOC123104615, LOC123122393, LOC123116698, LOC123093393, LOC123098666

Protein modification > glycosylation > N-linked glycosylation > dolichol-phosphate-linked oligosaccharide precursor assembly > alpha-1,3/1,6-mannosyltransferase (ALG2) (3):
- LOC123046653 (alpha-1,3/1,6-mannosyltransferase ALG2)
- LOC123054521 (alpha-1,3/1,6-mannosyltransferase ALG2)
- LOC123190372 (alpha-1,3/1,6-mannosyltransferase ALG2)

Protein modification > glycosylation > N-linked glycosylation > dolichol-phosphate-linked oligosaccharide precursor assembly > alpha-1,2-mannosyltransferase (ALG11) (3):
LOC123102409, LOC123110585, LOC123119608

Protein modification > glycosylation > N-linked glycosylation > dolichol-phosphate-linked oligosaccharide precursor assembly > alpha-1,6 mannosyltransferase (ALG12) (3):
- LOC123046208 (dol-P-Man:Man(7)GlcNAc(2)-PP-Dol alpha-1,6-mannosyltransferase)
- LOC123054085 (dol-P-Man:Man(7)GlcNAc(2)-PP-Dol alpha-1,6-mannosyltransferase)
- LOC123189971 (dol-P-Man:Man(7)GlcNAc(2)-PP-Dol alpha-1,6-mannosyltransferase)

Protein modification > glycosylation > N-linked glycosylation > dolichol-phosphate-linked oligosaccharide precursor assembly > alpha-1,3-mannosyltransferase (ALG3) (3):
- LOC123060251 (dol-P-Man:Man(5)GlcNAc(2)-PP-Dol alpha-1,3-mannosyltransferase)
- TraesCS3B03G0242000
- TraesCS3D03G0178500

Protein modification > glycosylation > N-linked glycosylation > dolichol-phosphate-linked oligosaccharide precursor assembly > alpha-1,2-mannosyltransferase (ALG9) (3):
LOC123069253, LOC123077768, LOC123060631

Protein modification > glycosylation > N-linked glycosylation > dolichol-phosphate-linked oligosaccharide precursor assembly > alpha-1,3-glucosyltransferase (ALG6) (3):
LOC123085758 LOC123092243 LOC123097582
